A KEGG organism pathway
Organism: Companilactobacillus alimentarius (Prokaryotes > Bacteria > Bacilli > Companilactobacillus)
Derived from the reference map by orthology, which does not show that the pathway is active here.

[Reaction sequence 1]
1) Pyruvate + Thiamin diphosphate => 2-(alpha-Hydroxyethyl)thiamine diphosphate. Pyruvate + Thiamin diphosphate <=> 2-(alpha-Hydroxyethyl)thiamine diphosphate + CO2 (R00014, EC 1.2.4.1). Catalysed by pyruvate dehydrogenase E1 component subunit alpha: LA20249_01775; pyruvate dehydrogenase E1 component subunit beta: LA20249_01780.
2) 2-(alpha-Hydroxyethyl)thiamine diphosphate + Enzyme N6-(lipoyl)lysine <=> [Dihydrolipoyllysine-residue acetyltransferase] S-acetyldihydrolipoyllysine + Thiamin diphosphate (R03270, EC 1.2.4.1). Catalysed by pyruvate dehydrogenase E1 component subunit alpha: LA20249_01775; pyruvate dehydrogenase E1 component subunit beta: LA20249_01780.
3) [Dihydrolipoyllysine-residue acetyltransferase] S-acetyldihydrolipoyllysine => Acetyl-CoA + Enzyme N6-(dihydrolipoyl)lysine. Acetyl-CoA + Enzyme N6-(dihydrolipoyl)lysine <=> CoA + [Dihydrolipoyllysine-residue acetyltransferase] S-acetyldihydrolipoyllysine (R02569, EC 2.3.1.12). Catalysed by pyruvate dehydrogenase E2 component (dihydrolipoyllysine-residue acetyltransferase): LA20249_01785.
* Alternative to steps 1-3: Pyruvate => Acetyl-CoA. Pyruvate + CoA + NAD+ <=> Acetyl-CoA + CO2 + NADH + H+ (R00209, EC 1.2.1.104). Catalysed by pyruvate dehydrogenase E1 component subunit alpha: LA20249_01775; pyruvate dehydrogenase E1 component subunit beta: LA20249_01780; dihydrolipoyl dehydrogenase: LA20249_01790; pyruvate dehydrogenase E2 component (dihydrolipoyllysine-residue acetyltransferase): LA20249_01785.
4) Enzyme N6-(dihydrolipoyl)lysine <=> Enzyme N6-(lipoyl)lysine. Enzyme N6-(dihydrolipoyl)lysine + NAD+ <=> Enzyme N6-(lipoyl)lysine + NADH + H+ (R07618, EC 1.8.1.4). Catalysed by dihydrolipoyl dehydrogenase: LA20249_01790.

[Further reactions]
* Dihydrolipoylprotein => Enzyme N6-(dihydrolipoyl)lysine. Dihydrolipoylprotein + Lipoyl-carrier protein E2 <=> Glycine cleavage system H + Enzyme N6-(dihydrolipoyl)lysine (R12432, EC 2.3.1.204). Catalysed by lipoyl-[GcvH]:protein N-lipoyltransferase: LA20249_06290.
* Dihydrolipoylprotein <=> Lipoylprotein. Dihydrolipoylprotein + NAD+ <=> Lipoylprotein + NADH + H+ (R03815, EC 1.8.1.4). Catalysed by dihydrolipoyl dehydrogenase: LA20249_01790.
* (R)-Lipoate => Lipoyl-AMP. ATP + (R)-Lipoate <=> Diphosphate + Lipoyl-AMP (R07770, EC 6.3.1.20). Catalysed by lipoate---protein ligase: LA20249_02890.
* Octanoic acid => [Lipoyl-carrier protein E2]-N6-octanoyl-L-lysine. ATP + Octanoic acid + Lipoyl-carrier protein E2 <=> [Lipoyl-carrier protein E2]-N6-octanoyl-L-lysine + AMP + Diphosphate (R12429, EC 6.3.1.20). Catalysed by lipoate---protein ligase: LA20249_02890.
* (R)-Lipoate => Lipoylprotein. ATP + (R)-Lipoate + Glycine cleavage system H <=> Lipoylprotein + AMP + Diphosphate (R12433, EC 6.3.1.20). Catalysed by lipoate---protein ligase: LA20249_02890.
* Dihydrolipoate => Dihydrolipoyl-AMP. ATP + Dihydrolipoate <=> Dihydrolipoyl-AMP + Diphosphate (R12434). Catalysed by lipoate---protein ligase: LA20249_02890.
* (R)-Lipoate => Enzyme N6-(lipoyl)lysine. ATP + (R)-Lipoate + Lipoyl-carrier protein E2 <=> Enzyme N6-(lipoyl)lysine + AMP + Diphosphate (R12449, EC 6.3.1.20). Catalysed by lipoate---protein ligase: LA20249_02890.

Name of this pathway: Lipoic acid metabolism - Companilactobacillus alimentarius
KEGG pathway lali00785
Class: Metabolism > Metabolism of cofactors and vitamins

[Modules complete in this genome]
* Pyruvate oxidation, pyruvate => acetyl-CoA (M00307)
